Organism: Mus musculus

Inferred computationally, by protein orthology, from the curated human pathway; names of forms and residue numbers follow that pathway's proteins.

Steps in order:

1. EPHB2 binds KALRN
KALRN [cytosol] + p-EPHB:EFNB oligomers [plasma membrane] => EFNBs:p-EPHBs:KALRN [plasma membrane]
Where:
  EFNBs:p-EPHBs:KALRN = complex of KALRN, p-EPHB:EFNB oligomers
References, PMID: 12546821
Follows, from another pathway: EPH receptors autophosphorylate
Followed by: step 2

2. KALRN exchanges GTP for GDP on RAC1, activating it
RAC1:GDP [plasma membrane] + GTP [cytosol] => RAC1:GTP [plasma membrane] + GDP [plasma membrane]
Enzyme or catalyst: EFNBs:p-EPHBs:KALRN [plasma membrane], guanyl-nucleotide exchange factor activity (active unit: KALRN)
Where:
  RAC1:GDP = complex of GDP, GGC-PalmC-RAC1 (Rac1)
  GGC-PalmC-RAC1 (Rac1): with S-palmitoyl-L-cysteine at 178, S-geranylgeranyl-L-cysteine at 189
  RAC1:GTP = complex of GGC-PalmC-RAC1 (Rac1), GTP
References, PMID: 18597863, 12546821
Followed by: step 3

3. PAK1 binds RAC1:GTP
PAK1 dimer [cytosol] + 2 RAC1:GTP [plasma membrane] => RAC1:GTP:PAK1 dimer:RAC1:GTP [plasma membrane]
Where:
  PAK1 dimer = complex of 2 PAK1
  RAC1:GTP:PAK1 dimer:RAC1:GTP = complex of PAK1 dimer, 2 RAC1:GTP
References, PMID: 11134074, 11804587, 15548136
Followed by: step 4

4. PAK1 autophosphorylates
4 ATP [cytosol] + RAC1:GTP:PAK1 dimer:RAC1:GTP [plasma membrane] => 2 RAC1-GTP:p-S144,T423-PAK1 [plasma membrane] + 4 ADP [cytosol]
Enzyme or catalyst: RAC1:GTP:PAK1 dimer:RAC1:GTP [plasma membrane], protein serine/threonine kinase activity (active unit: PAK1) (EC 2.7.11.-)
Where:
  RAC1-GTP:p-S144,T423-PAK1 = complex of RAC1:GTP, p-S144,T423-PAK1 (Pak1)
  p-S144,T423-PAK1 (Pak1): with O-phospho-L-serine at 144, O-phospho-L-threonine at 423
References, PMID: 11134074, 11804587

5. EPHB:NMDAR binds TIAM1
EFNBs:p-EPHBs:SFKs:Glu:p-NMDAR:Gly [plasma membrane] + Tiam1 [cytosol] => EFNBs:p-EPHBs:SFKs:Glu:p-NMDAR:Gly:TIAM1 [plasma membrane]
Where:
  EFNBs:p-EPHBs:SFKs:Glu:p-NMDAR:Gly = complex of EFNBs:p-EPHBs:SFKs, Glu:p-NMDAR:Gly
  EFNBs:p-EPHBs:SFKs = complex of SRC,FYN,YES,LYN, p-EPHB:EFNB oligomers
  SRC,FYN,YES,LYN = any of Fyn, SRC-2, YES1, Lyn
  Glu:p-NMDAR:Gly = complex of 2 Grin1, 2 p-Y1252,Y1336,Y1474-GRIN2B (Grin2b), Gly, L-Glu
  p-Y1252,Y1336,Y1474-GRIN2B (Grin2b): with O4'-phospho-L-tyrosine at 1252, O4'-phospho-L-tyrosine at 1336, O4'-phospho-L-tyrosine at 1474
  Gly = glycine zwitterion
  L-Glu = L-glutamate(1-)
  EFNBs:p-EPHBs:SFKs:Glu:p-NMDAR:Gly:TIAM1 = complex of EFNBs:p-EPHBs:SFKs:Glu:p-NMDAR:Gly, Tiam1
References, PMID: 17440041, 14988728, 15721239
Followed by: step 6

6. EPHB phosphorylates TIAM1
EFNBs:p-EPHBs:SFKs:Glu:p-NMDAR:Gly:TIAM1 [plasma membrane] + ATP [cytosol] => ADP [cytosol] + EFNBs:p-EPHBs:SFKs:Glu:p-NMDAR:Gly:p-Y829-TIAM1 [plasma membrane]
Enzyme or catalyst: EFNBs:p-EPHBs:SFKs:Glu:p-NMDAR:Gly:TIAM1 [plasma membrane], protein tyrosine kinase activity (EC 2.7.10.2)
Where:
  EFNBs:p-EPHBs:SFKs:Glu:p-NMDAR:Gly:p-Y829-TIAM1 = complex of EFNBs:p-EPHBs:SFKs:Glu:p-NMDAR:Gly, p-Y829-Tiam1
  p-Y829-Tiam1: with O4'-phospho-L-tyrosine at 829
References, PMID: 17440041
Followed by: step 7

7. p-TIAM1 exchanges GTP for GDP on RAC1, activating it
GTP [cytosol] + RAC1:GDP [cytosol] => Rac1:GTP [plasma membrane] + GDP [cytosol]
Enzyme or catalyst: EFNBs:p-EPHBs:SFKs:Glu:p-NMDAR:Gly:p-Y829-TIAM1 [plasma membrane], guanyl-nucleotide exchange factor activity (active unit: p-Y829-Tiam1)
Where:
  Rac1:GTP = complex of GTP, Rac1
References, PMID: 17440041, 15721239

8. Recruitment of p190RhoGEF to p-FAK
EFNBs:p-EPHBs:p-Y397-PTK2 [plasma membrane] + Arhgef28 [cytosol] => EFNBs:p-EPHBs:p-Y397-PTK2:ARHGEF28 [plasma membrane]
Where:
  EFNBs:p-EPHBs:p-Y397-PTK2 = complex of p-EPHB:EFNB oligomers, p-Y397-PTK2 (Ptk2)
  p-Y397-PTK2 (Ptk2): with O4'-phospho-L-tyrosine at 397
  EFNBs:p-EPHBs:p-Y397-PTK2:ARHGEF28 = complex of EFNBs:p-EPHBs:p-Y397-PTK2, Arhgef28
References, PMID: 15378065, 12702722, 16298995
Followed by: step 9

9. p190RhoGEF exchanges GTP for GDP on RHOA, activating it
GTP [cytosol] + RHOA:GDP [plasma membrane] => GDP [cytosol] + RhoA:GTP [plasma membrane]
Enzyme or catalyst: EFNBs:p-EPHBs:p-Y397-PTK2:ARHGEF28 [plasma membrane], guanyl-nucleotide exchange factor activity (active unit: Arhgef28)
Where:
  RHOA:GDP = complex of GDP, Rhoa
  RhoA:GTP = complex of Rhoa, GTP
References, PMID: 11058585
Followed by: step 10

10. RHOA:GTP binds ROCK, activating it
ROCK1,ROCK2 [cytosol] + RhoA:GTP [plasma membrane] => RHOA:GTP:ROCK1,ROCK2 [plasma membrane]
Where:
  ROCK1,ROCK2 = any of ROCK1, ROCK2
  RHOA:GTP:ROCK1,ROCK2 = complex of ROCK1,ROCK2, RhoA:GTP
References, PMID: 19553453

11. p-EPHB phosphorylates SDC2
SDC2 [plasma membrane] + 2 ATP [cytosol] => phospho-Sdc2 [plasma membrane] + 2 ADP [cytosol]
Enzyme or catalyst: p-EPHB:EFNB oligomers [plasma membrane], protein tyrosine kinase activity (EC 2.7.10.2)
Where:
  phospho-Sdc2: with O4'-phospho-L-tyrosine at 179, O4'-phospho-L-tyrosine at 191
References, PMID: 11580899
Follows, from another pathway: EPH receptors autophosphorylate
Followed by: step 12

12. SDC2 multimerises
3 phospho-Sdc2 => p-Y179,Y191-SDC2 cluster
Location: plasma membrane
References, PMID: 11580899, 17548511

13. CDC42 and PIP2 bind WASL, activating it
p-EPHBs:EFNBs:ITSN1:N-WASP:CDC42:GTP + PIP2 => p-EPHBs:EFNBs:ITSN1:N-WASP:CDC42:GTP:PI(4,5)P2
Location: plasma membrane
Where:
  p-EPHBs:EFNBs:ITSN1:N-WASP:CDC42:GTP = complex of Cdc42:GTP, p-EPHBs:EFNBs:ITSN1:N-WASP
  Cdc42:GTP = complex of GTP, Cdc42
  p-EPHBs:EFNBs:ITSN1:N-WASP = complex of ITSN1:N-WASP, p-EPHB:EFNB oligomers
  ITSN1:N-WASP = complex of Ghost homologue of N-WASP, ITSN1
  PIP2 = 1-phosphatidyl-1D-myo-inositol 4,5-bisphosphate(5-)
  p-EPHBs:EFNBs:ITSN1:N-WASP:CDC42:GTP:PI(4,5)P2 = complex of p-EPHBs:EFNBs:ITSN1:N-WASP:CDC42:GTP, PIP2
References, PMID: 9883880, 15452139, 10219243, 10995436, 19741094, 10995437, 10724160
Followed by: step 14

14. N-WASP binds ARP2/3 and G-actin
ARP2/3 complex (ATP bound) [cytosol] + p-EPHBs:EFNBs:ITSN1:N-WASP:CDC42:GTP:PI(4,5)P2 [plasma membrane] + G-actin [cytosol] => p-EPHBs:EFNBs:ITSN1:N-WASP:CDC42:GTP:PI(4,5)P2:ARP2/3;G-actin [plasma membrane]
Where:
  ARP2/3 complex (ATP bound) = complex of ARPC1A, ARPC2, ACTR2:ATP, ARPC5, ARPC1B, ACTR3:ATP, ARPC4, ARPC3
  ACTR2:ATP = complex of ATP, ACTR2
  ACTR3:ATP = complex of ATP, ACTR3
  G-actin = complex of actin, cytoplasmic, ATP
  actin, cytoplasmic = any of Actb, Actg1(1-375)
  p-EPHBs:EFNBs:ITSN1:N-WASP:CDC42:GTP:PI(4,5)P2:ARP2/3;G-actin = complex of ARP2/3 complex (ATP bound), p-EPHBs:EFNBs:ITSN1:N-WASP:CDC42:GTP:PI(4,5)P2, G-actin
References, PMID: 11747816, 10219243, 17183359

15. Ras:GTP binds p120-RasGAP
p-EPHBs:EFNBs:RASA1 + HRAS:GTP => p-EPHBs:EFNBs:RASA1:HRAS:GTP
Location: plasma membrane
Where:
  p-EPHBs:EFNBs:RASA1 = complex of p-EPHB:EFNB oligomers, RASA1
  HRAS:GTP = complex of Hras, GTP
  p-EPHBs:EFNBs:RASA1:HRAS:GTP = complex of p-EPHBs:EFNBs:RASA1, HRAS:GTP
References, PMID: 2201922, 7478585
Followed by: step 16

16. p120-RasGAP activates GTP hydrolysis on RAS, inactivating it
H2O [cytosol] + p-EPHBs:EFNBs:RASA1:HRAS:GTP [plasma membrane] => p-EPHBs:EFNBs:RASA1:HRAS:GDP [plasma membrane] + Pi [cytosol]
Enzyme or catalyst: p-EPHBs:EFNBs:RASA1:HRAS:GTP [plasma membrane], GTPase activator activity (active unit: RASA1)
Where:
  p-EPHBs:EFNBs:RASA1:HRAS:GDP = complex of p-EPHBs:EFNBs:RASA1, HRAS:GDP
  HRAS:GDP = complex of GDP, Hras
References, PMID: 2201922, 11585923, 12486127, 7478585

Genes (30): Actb, Actg1, Actr2, Actr3, Arhgef28, Arpc1a, Arpc1b, Arpc2, Arpc3, Arpc4, Arpc5, Cdc42, Fyn, Grin1, Grin2b, Hras, Itsn1, Kalrn, Lyn, Pak1, Ptk2, Rac1, Rasa1, Rhoa, Rock1, Rock2, Sdc2, Src, Tiam1, Yes1

Name of the pathway: EPHB-mediated forward signaling
Reactome R-MMU-3928662

Part of: EPH-Ephrin signaling

References, PMID: 12808016, 19553453, 16298995